# Carbapenem biosynthesis - Brucella ceti TE28753-12
KEGG pathway bcee00332
Organism: Brucella ceti TE28753-12 (Prokaryotes > Bacteria > Alphaproteobacteria > Brucella)
Genes are placed on KEGG's reference pathway by orthology. The organism may not use every step.
Only part of this genome's gene assignments is listed here.
Class: Metabolism > Biosynthesis of other secondary metabolites

Reactions:
- L-Glutamate => L-Glutamyl 5-phosphate. ATP + L-Glutamate <=> ADP + L-Glutamyl 5-phosphate (R00239, EC 2.7.2.11). Catalysed by glutamate 5-kinase: V568_100219.
- L-Glutamyl 5-phosphate => L-Glutamate 5-semialdehyde. L-Glutamate 5-semialdehyde + Orthophosphate + NADP+ <=> L-Glutamyl 5-phosphate + NADPH + H+ (R03313, EC 1.2.1.41). Catalysed by glutamate-5-semialdehyde dehydrogenase: proA (V568_100220).
